Organism: Oryza sativa Japonica Group. Proteins placed by automatic annotation (unreviewed entries).

Sub-pathway: L-leucine from 3-methyl-2-oxobutanoate
Step 1 of 4: 2-isopropylmalate synthase (EC 2.3.3.13). Genes: Os12g0138900 (Q2QXY9), Os11g0142500 (Q2RAP8)
  3-methyl-2-oxobutanoate + acetyl-CoA + H2O = (2S)-2-isopropylmalate + CoA + H(+) [RHEA:21524]
Step 3 of 4: 3-isopropylmalate dehydrogenase (EC 1.1.1.85). Genes: Os03g0655700 (A0A0P0W1E6)
  (2R,3S)-3-isopropylmalate + NAD(+) = 4-methyl-2-oxopentanoate + CO2 + NADH [RHEA:32271]

Not placed at a step:
Other members. Genes: B7ESC7, Os02g0125100 (Q6Z702)

Pathway: L-leucine biosynthesis (amino-acid biosynthesis) in Oryza sativa Japonica Group.
